Leukotriene B4 biosynthesis in Chelonoidis abingdonii

Class: Lipid metabolism. Proteins placed by automatic annotation (unreviewed entries).

Member: leukotriene-A4 hydrolase (EC 3.3.2.6). Genes: LTA4H (A0A8C0GE17)
  leukotriene A4 + H2O = leukotriene B4 [RHEA:22324]
